# Lipopolysaccharide biosynthesis - Octadecabacter arcticus
KEGG pathway oar00540
Organism: Octadecabacter arcticus (Prokaryotes > Bacteria > Alphaproteobacteria > Octadecabacter)
Genes are placed on KEGG's reference pathway by orthology. The organism may not use every step.
Class: Metabolism > Glycan biosynthesis and metabolism

Lipopolysaccharide (LPS) is the major component of the outer membrane of Gram-negative bacteria consisting of three domains: a hydrophobic anchor called lipid A, a non-repeating core oligosaccharide (OS) and a repetitive glycan polymer called O-antigen or O-polysaccharide (O-PS). The enzymes for the biosynthesis of lipid A are well conserved among Gram-negative bacterial species. The core OS connecting lipid A with O-antigen is divided into inner and outer parts. Five core types, K-12 and R1-R4, are identified in Escherichia coli, with the common inner part composed of Kdo (ketodeoxyoctulosonic acid) and Hep (heptose) residues and the outer part made of various sugar residues. O-antigen is the most variable part used for serotyping of pathogenic Escherichia coli, where about 170 types are known. All three domains are involved in toxicity, pathogenicity, antimicrobial resistance and other activities.

KDO2-lipid A biosynthesis, Raetz pathway, LpxL-LpxM type (module M00060, partly present):
Step 1: UDP-N-acetyl-alpha-D-glucosamine => UDP-3-O-(3-hydroxytetradecanoyl)-N-acetylglucosamine. (3R)-3-Hydroxytetradecanoyl-[acyl-carrier protein] + UDP-N-acetyl-alpha-D-glucosamine <=> Acyl-carrier protein + UDP-3-O-(3-hydroxytetradecanoyl)-N-acetylglucosamine (R04567, EC 2.3.1.129). Catalysed by UDP-N-acetylglucosamine acyltransferase: lpxA (OA238_c21590).
Step 2: UDP-3-O-(3-hydroxytetradecanoyl)-N-acetylglucosamine => UDP-3-O-(3-hydroxytetradecanoyl)-D-glucosamine. UDP-3-O-(3-hydroxytetradecanoyl)-N-acetylglucosamine + H2O <=> UDP-3-O-(3-hydroxytetradecanoyl)-D-glucosamine + Acetate (R04587, EC 3.5.1.108). Catalysed by UDP-3-O-[3-hydroxymyristoyl] N-acetylglucosamine deacetylase: lpxC (OA238_c25730).
Step 3: UDP-3-O-(3-hydroxytetradecanoyl)-D-glucosamine => UDP-2,3-bis(3-hydroxytetradecanoyl)glucosamine. UDP-3-O-(3-hydroxytetradecanoyl)-D-glucosamine + (3R)-3-Hydroxytetradecanoyl-[acyl-carrier protein] <=> UDP-2,3-bis(3-hydroxytetradecanoyl)glucosamine + Acyl-carrier protein (R04550, EC 2.3.1.191). Catalysed by UDP-3-O-[3-hydroxymyristoyl] glucosamine N-acyltransferase: lpxD (OA238_c21880).
Step 4: UDP-2,3-bis(3-hydroxytetradecanoyl)glucosamine => Lipid X. UDP-2,3-bis(3-hydroxytetradecanoyl)glucosamine + H2O <=> UMP + Lipid X (R04549, EC 3.6.1.54). Catalysed by UDP-2,3-diacylglucosamine hydrolase: OA238_c21580.
Step 5: UDP-2,3-bis(3-hydroxytetradecanoyl)glucosamine + Lipid X => Lipid A disaccharide. UDP-2,3-bis(3-hydroxytetradecanoyl)glucosamine + Lipid X <=> UDP + Lipid A disaccharide (R04606, EC 2.4.1.182). Catalysed by lipid-A-disaccharide synthase: lpxB (OA238_c21570).
Step 6: Lipid A disaccharide => 2,3,2'3'-Tetrakis(3-hydroxytetradecanoyl)-D-glucosaminyl-1,6-beta-D-glucosamine 1,4'-bisphosphate. ATP + Lipid A disaccharide <=> ADP + 2,3,2'3'-Tetrakis(3-hydroxytetradecanoyl)-D-glucosaminyl-1,6-beta-D-glucosamine 1,4'-bisphosphate (R04657, EC 2.7.1.130). Catalysed by tetraacyldisaccharide 4'-kinase: lpxK (OA238_c41450).
Step 7: 2,3,2'3'-Tetrakis(3-hydroxytetradecanoyl)-D-glucosaminyl-1,6-beta-D-glucosamine 1,4'-bisphosphate => 3-Deoxy-D-manno-octulosonyl-lipid IV(A). 2,3,2'3'-Tetrakis(3-hydroxytetradecanoyl)-D-glucosaminyl-1,6-beta-D-glucosamine 1,4'-bisphosphate + CMP-3-deoxy-D-manno-octulosonate <=> 3-Deoxy-D-manno-octulosonyl-lipid IV(A) + CMP (R04658, EC 2.4.99.12). Catalysed by 3-deoxy-D-manno-octulosonic-acid transferase: OA238_c08720, OA238_c41440.
Step 8: 3-Deoxy-D-manno-octulosonyl-lipid IV(A) => KDO2-lipid IVA. 3-Deoxy-D-manno-octulosonyl-lipid IV(A) + CMP-3-deoxy-D-manno-octulosonate <=> KDO2-lipid IVA + CMP (R05074, EC 2.4.99.13). Catalysed by 3-deoxy-D-manno-octulosonic-acid transferase: OA238_c08720, OA238_c41440.
Step 9: KDO2-lipid IVA => Lauroyl-KDO2-lipid IV(A). Dodecanoyl-[acyl-carrier protein] + KDO2-lipid IVA <=> Lauroyl-KDO2-lipid IV(A) + Acyl-carrier protein (R05146, EC 2.3.1.241). Catalysed by Kdo2-lipid IVA lauroyltransferase/acyltransferase: OA238_c08710, OA238_c17500, OA238_c24640, OA238_c42570, OA238_c46720.
Step 10: Lauroyl-KDO2-lipid IV(A) => KDO2-lipid A. Reaction R05075. No gene is listed for this step.

Further reactions:
  Octadecanoyl-[acyl-carrier protein] + H. pylori KDO2-lipid IVA <=> Stearoyl-KDO2-lipid IVA + Acyl-carrier protein (R12193, EC 2.3.1.-). Catalysed by Kdo2-lipid IVA lauroyltransferase/acyltransferase: OA238_c08710, OA238_c17500, OA238_c24640, OA238_c42570, OA238_c46720.
  3-Deoxy-D-manno-octulosonyl-lipid IV(A) + CMP-3-deoxy-D-manno-octulosonate <=> Di[3-deoxy-D-manno-octulosonyl]-lipid IV(A) + CMP (R06285, EC 2.4.99.13). Catalysed by 3-deoxy-D-manno-octulosonic-acid transferase: OA238_c08720, OA238_c41440.
